MapMan bin: Photosynthesis > photophosphorylation > photosystem II > repair and reassembly cycle > assembly factor (MET1)
Species: Triticum turgidum
Database: MapMan bin assignment (PLAZA 5.0)
Identifier: 1.1.1.4.7
Parent bin: Photosynthesis > photophosphorylation > photosystem II > repair and reassembly cycle

Genes assigned to this bin (2):
- TRITD2Av1G113810
- TRITD2Bv1G112190
